EMBL GEMs Tistlia consotensis USBA 355: Inorganic Ion Transport and Metabolism
Organism: Tistlia consotensis USBA 355
40 reactions and 48 genes.
The model file names no subsystems; reactions are grouped by the subsystem or pathway that their identifiers have in BiGG, VMH, KEGG or MetaCyc, so a group may be only a fragment of its pathway.

reaction | equation | compartment | EC | gene rule | PMID
ASR: Arsenate reductase | Arsenate + 2 Reduced glutathione => Arsenite + Oxidized glutathione + H2O | cytosol | 1.20.4.1 | WP_085123802.1 | -
CAt6pp: Calcium / sodium antiporter (1:1) | Calcium [cytosol] + Sodium [periplasm] <=> Sodium [cytosol] + Calcium [periplasm] | several | - | WP_085120751.1 or WP_085126720.1 | -
CLt3_2pp: Chloride transport out via proton antiport (2:1) (periplasm) | H+ [cytosol] + 2 Chloride [periplasm] => 2 Chloride [cytosol] + H+ [periplasm] | several | - | WP_085121440.1 | -
CU1Opp: Cuprous Oxidase (Cu+1) | 4 Cu+ + 4 H+ + O2 => 4 Cu2+ + 2 H2O | periplasm | 1.16.3 | WP_085124741.1 | -
CU2tpp: Copper transport in via permease (no H+) | Cu2+ [periplasm] => Cu2+ [cytosol] | several | - | - | -
CU2abcpp: Copper (Cu+2) ABC transporter (periplasm) | ATP [cytosol] + Cu2+ [cytosol] + H2O [cytosol] => ADP [cytosol] + H+ [cytosol] + Phosphate [cytosol] + Cu2+ [periplasm] | several | 3.6.3.4 | WP_085123162.1 | -
ENTERGLCT1: Glycosyl transferase | Enterochelin + UDPglucose => H+ + UDP + Enterobactin monoglycosylated | cytosol | - | WP_085125751.1 | -
ENTERGLCT2: Glycosyl transferase | UDPglucose + Enterobactin monoglycosylated => H+ + UDP + Salmochelin-S4 | cytosol | - | WP_085125751.1 | -
FDMO2: FMNH2-dependent monooxygenase (methanesulfonate) | Reduced FMN + Methanesulfonate + O2 => Formaldehyde + FMN + H+ + H2O + Sulfite | cytosol | 1.14.14.5 | - | -
FEENTERtex: Enterochelin transport (secretion periplasm) | Enterochelin [periplasm] + H+ [periplasm] => H+ [cytosol] + Enterochelin [extracellular space] | several | - | WP_085122376.1 or WP_085122721.1 | -
MG2tpp: Magnesium (+2) transport in via diffusion | Magnesium [periplasm] => Magnesium [cytosol] | several | - | WP_085126718.1 | -
MG2uabcpp: Magnesium (Mg+2) ABC transporter (ubtake, periplasm) | ATP [cytosol] + H2O [cytosol] + Magnesium [periplasm] => ADP [cytosol] + H+ [cytosol] + Magnesium [cytosol] + Phosphate [cytosol] | several | 3.6.3.2 | WP_085120831.1 or WP_085121811.1 | -
MN2t3pp: Manganese (Mn+2) transport out via proton antiport (periplasm) | Mn2+ [cytosol] + H+ [periplasm] => H+ [cytosol] + Mn2+ [periplasm] | several | - | WP_085124626.1 or WP_085125030.1 | -
MOBDabcpp: Molybdate transport via ABC system (periplasm) | ATP [cytosol] + H2O [cytosol] + Molybdate [periplasm] => ADP [cytosol] + H+ [cytosol] + Molybdate [cytosol] + Phosphate [cytosol] | several | 3.6.3.29 | (WP_085121686.1 and WP_085121687.1 and WP_085121688.1) or (WP_085127231.1 and WP_085127233.1 and WP_085127236.1 and WP_085127269.1) | -
NAt3_2pp: Sodium proton antiporter (H:NA is 2) (periplasm) | Sodium [cytosol] + 2 H+ [periplasm] => 2 H+ [cytosol] + Sodium [periplasm] | several | - | WP_085121161.1 or WP_085121162.1 | -
NAt3pp: Sodium transport out via proton antiport (cytoplasm to periplasm) | Sodium [cytosol] + H+ [periplasm] => H+ [cytosol] + Sodium [periplasm] | several | - | WP_085120824.1 or WP_085122355.1 or WP_085122833.1 | -
NH4tpp: Ammonia reversible transport (periplasm) | Ammonium [periplasm] <=> Ammonium [cytosol] | several | - | WP_085124610.1 (can also be spontaneous) | -
NOtpp: NO transport (diffusion) | Nitric oxide [periplasm] <=> Nitric oxide [cytosol] | several | - | none (spontaneous) | -
O2tpp: O2 transport via diffusion (periplasm) | O2 [periplasm] <=> O2 [cytosol] | several | - | none (spontaneous) | -
PIuabcpp: Phosphate transport via ABC system (uptake, periplasm) | ATP [cytosol] + H2O [cytosol] + Phosphate [periplasm] => ADP [cytosol] + H+ [cytosol] + 2 Phosphate [cytosol] | several | 3.6.3.27 | WP_085122721.1 and WP_085122722.1 and WP_085122723.1 and WP_085122724.1 | -
SALCHS4tex: Salmochelin S4 transport secretion periplasm | H+ [periplasm] + Salmochelin-S4 [periplasm] => H+ [cytosol] + Salmochelin-S4 [extracellular space] | several | - | - | -
SULabcpp: Sulfate transport via ABC system (periplasm) | ATP [cytosol] + H2O [cytosol] + Sulfate [periplasm] => ADP [cytosol] + H+ [cytosol] + Phosphate [cytosol] + Sulfate [cytosol] | several | 3.6.3.25 | (WP_085121686.1 and WP_085121687.1 and WP_085121688.1) or (WP_085127231.1 and WP_085127233.1 and WP_085127236.1 and WP_085127269.1) | -
TSULabcpp: Thiosulfate transport via ABC system (periplasm) | ATP [cytosol] + H2O [cytosol] + Thiosulfate [periplasm] => ADP [cytosol] + H+ [cytosol] + Phosphate [cytosol] + Thiosulfate [cytosol] | several | 3.6.3.25 | WP_085127231.1 and WP_085127233.1 and WP_085127236.1 and WP_085127269.1 | -
CD2t3pp: Cadmium (Cd+2) transport out via proton antiport (periplasm) | Cadmium [cytosol] + H+ [periplasm] => H+ [cytosol] + Cadmium [periplasm] | several | - | WP_085124626.1 or WP_085125030.1 | -
CD2tpp: Cadmium (+2) transport in via permease (no H+) | Cadmium [periplasm] => Cadmium [cytosol] | several | - | - | -
COBALT2t3pp: Cobalt (Co+2) transport out via proton antiport (periplasm) | Co2+ [cytosol] + H+ [periplasm] => H+ [cytosol] + Co2+ [periplasm] | several | - | WP_085124626.1 or WP_085125030.1 | -
COBALT2tpp: Cobalt transport in via permease (no H+) | Co2+ [periplasm] => Co2+ [cytosol] | several | - | WP_085126718.1 | -
FE2abcpp: Iron (II) transport via ABC system (periplasm) | ATP [cytosol] + H2O [cytosol] + Fe2+ [periplasm] => ADP [cytosol] + Fe2+ [cytosol] + H+ [cytosol] + Phosphate [cytosol] | several | - | WP_085121496.1 or WP_085121818.1 | -
FE2t3pp: Iron (Fe+2) transport out via proton antiport (periplasm) | Fe2+ [cytosol] + H+ [periplasm] => H+ [cytosol] + Fe2+ [periplasm] | several | - | WP_085125030.1 | -
FE2t2pp: Iron (II) transport in via proton symport (periplasm) | Fe2+ [periplasm] + H+ [periplasm] => Fe2+ [cytosol] + H+ [cytosol] | several | - | WP_085121093.1 | -
FEROpp: Ferroxidase | 4 Fe2+ + 4 H+ + O2 => 4 Fe3+ + 2 H2O | periplasm | 1.16.3.1 | WP_085124741.1 | -
FE3abcpp: Iron (III) transport via ABC system (periplasm to cytoplasm) | ATP [cytosol] + H2O [cytosol] + Fe3+ [periplasm] => ADP [cytosol] + Fe3+ [cytosol] + H+ [cytosol] + Phosphate [cytosol] | several | 3.6.3.30 | WP_085122304.1 and WP_085125941.1 and WP_085125946.1 | -
Kt2pp: Potassium transport in via proton symport (periplasm) | H+ [periplasm] + Potassium [periplasm] => H+ [cytosol] + Potassium [cytosol] | several | - | WP_085121225.1 or WP_085123045.1 or WP_085123581.1 or WP_085124110.1 or (WP_085121735.1 and WP_085123045.1) | -
Kt3pp: Potassium transport out via proton antiport (periplasm) | Potassium [cytosol] + H+ [periplasm] => H+ [cytosol] + Potassium [periplasm] | several | - | WP_085120824.1 or WP_085123786.1 or WP_085124097.1 | -
NI2t3pp: Nickle (Ni+2) transport out via proton antiport (periplasm) | Nickel [cytosol] + H+ [periplasm] => H+ [cytosol] + Nickel [periplasm] | several | - | WP_085124626.1 or WP_085125030.1 | -
NI2tpp: Nickel (+2) transport in via permease (no H+) | Nickel [periplasm] => Nickel [cytosol] | several | - | WP_085126718.1 | -
NO2t2rpp: Nitrite transport in via proton symport, reversible (periplasm) | H+ [periplasm] + Nitrite [periplasm] <=> H+ [cytosol] + Nitrite [cytosol] | several | - | WP_085122831.1 | -
NO3t7pp: Nitrate transport in via nitrite antiport (periplasm) | Nitrite [cytosol] + Nitrate [periplasm] => Nitrate [cytosol] + Nitrite [periplasm] | several | - | WP_085121476.1 | -
ZN2t3pp: Zinc (Zn+2) transport out via proton antiport (periplasm) | Zinc [cytosol] + H+ [periplasm] => H+ [cytosol] + Zinc [periplasm] | several | - | WP_085124626.1 or WP_085125030.1 | -
ZNabcpp: Zinc (Zn+2) transport via ABC system (periplasm) | ATP [cytosol] + H2O [cytosol] + Zinc [periplasm] => ADP [cytosol] + H+ [cytosol] + Phosphate [cytosol] + Zinc [cytosol] | several | 3.6.3.5 | WP_085124527.1 and WP_085124529.1 and WP_085124623.1 | -

Genes: WP_085123802.1, WP_085120751.1, WP_085126720.1, WP_085124626.1, WP_085125030.1, WP_085121440.1, WP_085126718.1, WP_085124741.1, WP_085123162.1, WP_085125751.1, WP_085121496.1, WP_085121818.1, WP_085121093.1, WP_085122304.1, WP_085125941.1, WP_085125946.1, WP_085122376.1, WP_085122721.1, WP_085121225.1, WP_085123045.1, WP_085123581.1, WP_085124110.1, WP_085121735.1, WP_085120824.1, WP_085123786.1, WP_085124097.1, WP_085120831.1, WP_085121811.1, WP_085121686.1, WP_085121687.1, WP_085121688.1, WP_085127231.1, WP_085127233.1, WP_085127236.1, WP_085127269.1, WP_085121161.1, WP_085121162.1, WP_085122355.1, WP_085122833.1, WP_085124610.1, WP_085122831.1, WP_085121476.1, WP_085122722.1, WP_085122723.1, WP_085122724.1, WP_085124527.1, WP_085124529.1, WP_085124623.1